Heparan sulfate biosynthesis in Otus sunia

Class: Glycan metabolism. Proteins placed by automatic annotation (unreviewed entries).

Member: [heparan sulfate]-glucosamine N-sulfotransferase (EC 2.8.2.8). Genes: ENSOSUG00000002108.1 (A0A8C8AHB2)
  alpha-D-glucosaminyl-[heparan sulfate](n) + 3'-phosphoadenylyl sulfate = N-sulfo-alpha-D-glucosaminyl-[heparan sulfate](n) + adenosine 3',5'-bisphosphate + 2 H(+) [RHEA:21980]
Member: protein xylosyltransferase (EC 2.4.2.26). Genes: ENSOSUG00000000972.1 (A0A8C8A599), ENSOSUG00000005676.1 (A0A8C8AKF1)
  L-seryl-[protein] + UDP-alpha-D-xylose = 3-O-(beta-D-xylosyl)-L-seryl-[protein] + UDP + H(+) [RHEA:50192]
Other members. Genes: ENSOSUG00000012265.1 (A0A8C8BDD0), ENSOSUG00000004232.1 (A0A8C8E6Y0), ENSOSUG00000012282.1 (A0A8C8ED04)
